Pyruvate fermentation to lactate in Cyanistes caeruleus

Class: Fermentation. Proteins placed by automatic annotation (unreviewed entries).

Sub-pathway: (S)-lactate from pyruvate
Step 1 of 1: L-lactate dehydrogenase (EC 1.1.1.27). Genes: ENSCCEG00000005738.1 (A0A8C0UD01), LOC111930798 (A0A8C0UJZ5), LDHB (A0A8C0VFV8)
  (S)-lactate + NAD(+) = pyruvate + NADH + H(+) [RHEA:23444]
